Gluconeogenesis in Rubripirellula obstinata

Class: Carbohydrate biosynthesis. Proteins placed by automatic annotation (unreviewed entries).

Member: glucose-6-phosphate isomerase (EC 5.3.1.9). Genes: pgi_1 (LF1_23000, A0A5B1CK37)
  alpha-D-glucose 6-phosphate = beta-D-fructose 6-phosphate [RHEA:11816]
Member: triose-phosphate isomerase (EC 5.3.1.1). Genes: tpiA (LF1_37630, A0A5B1CJ68)
  D-glyceraldehyde 3-phosphate = dihydroxyacetone phosphate [RHEA:18585]
Member: phosphoenolpyruvate carboxykinase (ATP) (EC 4.1.1.49). Genes: pckA (LF1_09940, A0A5B1CGY9)
  oxaloacetate + ATP = phosphoenolpyruvate + ADP + CO2 [RHEA:18617]
Member: pyruvate carboxylase (EC 6.4.1.1). Genes: cfiB (LF1_03480, A0A5B1C9N2)
  hydrogencarbonate + pyruvate + ATP = oxaloacetate + ADP + phosphate + H(+) [RHEA:20844]
